Wolbachia endosymbiont of Ceratosolen solmsi isolate MIAOwCsol

Carbohydrate-active enzymes of this genome, by CAZy family (locus or protein name [GenBank protein]).
Taxonomy ID: 497299
Lineage: cellular organisms; Bacteria; Pseudomonadati; Pseudomonadota; Alphaproteobacteria; Rickettsiales; Anaplasmataceae; Wolbachieae; Wolbachia; unclassified Wolbachia
Glycoside Hydrolases (GH) in 1 proteins; GlycosylTransferases (GT) in 4 proteins; Carbohydrate Esterases (CE) in 1 proteins

GH25 (1): HUB95_02900 [QTP62990.1]
GT2 (1): HUB95_03295 [QTP63051.1]
GT28 (1): HUB95_04315 (MurG) [QTP63204.1]
GT119 (2): HUB95_00120 (RodA) [QTP62579.1]; HUB95_03865 [QTP63139.1]
CE4 (1): HUB95_02110 [QTP62873.1]